Reactions with no subsystem in Streptomyces atratus OK008
Subsystem of EMBL GEMs Streptomyces atratus OK008, a genome-scale metabolic model of Streptomyces atratus OK008. It holds 24 reactions and 18 genes.

1. Arsenate reductase (thioredoxin), EC 1.20.4.4
   Arsenate + Reduced thioredoxin -> Arsenite + H2O + Oxidized thioredoxin  (cytosol)

2. 4 carboxymuconolactone decarboxylase, EC 4.1.1.44
   4-Carboxymuconolactone -> CO2 + H+ + 5-Oxo-4,5-dihydrofuran-2-acetate  (cytosol)
   Genes: WP_037697511.1

3. Oxygen Independent coproporphyrinogen-III oxidase
   2 S-Adenosyl-L-methionine + Coproporphyrinogen III + 2 NADPH + 2 Ferredoxin (oxidized form 4:2) -> 2 CO2 + 2 5'-Deoxyadenosine + 2 H+ + 2 L-Methionine + 2 NADP+ + Protoporphyrinogen IX + 2 Ferredoxin (reduced form 4:2)  (cytosol)
   Genes: WP_037696267.1

4. Biomass reaction
   0.000215957 10-Formyltetrahydrofolate + 0.497466 L-Alanine + 0.000215957 S-Adenosyl-L-methionine + 0.286451 L-Arginine + 0.233442 L-Asparagine + 0.233442 L-Aspartate + 52.4155 ATP + 0.00504062 Calcium + 0.00504062 Chloride + 0.000557809 CoA + 9.68419e-05 Co2+ + 0.129292 CTP + 0.000686609 Cu2+ + 0.0886878 L-Cysteine + 0.0253397 DATP + 0.0261638 DCTP + 0.0261638 DGTP + 0.0253397 DTTP + 0.000215957 FAD + 0.00650293 Fe2+ + 0.00756142 Fe3+ + 0.254849 L-Glutamine + 0.254849 L-Glutamate + 0.59329 Glycine + 0.208303 GTP + 47.0666 H2O + 0.0917461 L-Histidine + 0.281354 L-Isoleucine + 0.189029 Potassium + 0.436303 L-Leucine + 0.332324 L-Lysine + 0.148832 L-Methionine + 0.00840103 Magnesium + 0.000215957 5,10-Methylenetetrahydrofolate + 0.000669178 Mn2+ + 9.68419e-05 Menaquinol 8 + 0.00177318 NAD+ + 0.000432883 NADP+ + 0.179414 L-Phenylalanine + 0.214074 L-Proline + 0.000215957 Pyridoxal 5'-phosphate + 0.000215957 Riboflavin + 0.208977 L-Serine + 0.004201 Sulfate + 0.000215957 5,6,7,8-Tetrahydrofolate + 0.000215957 Thiamine diphosphate + 0.245675 L-Threonine + 0.0550478 L-Tryptophan + 0.133541 L-Tyrosine + 0.0968419 Undecaprenyl-diphospho-N-acetylmuramoyl-(N-acetylglucosamine)-L-ala-D-glu-meso-2,6-diaminopimeloyl-D-ala-D-ala + 0.139553 UTP + 0.409798 L-Valine + 0.000330231 Zinc -> 52.2462 ADP + 52.2462 H+ + 52.242 Phosphate + 0.749462 Diphosphate  (cytosol)

5. 3 hydroxyacyl CoA dehydratase  3 hydroxydodecanoyl CoA
   (S)-3-Hydroxydodecanoyl-CoA <-> H2O + Trans Dodec 2 enoyl CoA  (cytosol)
   Genes: WP_037688452.1 or WP_037698818.1

6. NAD(P)H-flavin oxidoreductase, EC 1.5.1.39
   Reduced FMN + NADP+ -> FMN + H+ + NADPH  (cytosol)
   Genes: WP_037698135.1

7. 3 hydroxyacyl CoA dehydrogenase  acetoacetyl CoA
   Acetoacetyl-CoA + H+ + NADH <-> NAD+ + S 3 Hydroxybutyryl CoA  (cytosol)
   Genes: WP_037691209.1

8. 3 hydroxyacyl CoA dehydratase  3 hydroxybutanoyl CoA
   S 3 Hydroxybutyryl CoA <-> Crotonoyl-CoA + H2O  (cytosol)
   Genes: WP_037688452.1 or WP_037698818.1

9. HOPNTAL3, EC 4.1.3.39
   4-Hydroxy-2-oxopentanoate -> Acetaldehyde + Pyruvate  (cytosol)

10. Acetohydroxy acid isomeroreductase, EC 1.1.1.86
   (S)-2-Acetolactate + H+ + NADPH -> (R)-2,3-Dihydroxy-3-methylbutanoate + NADP+  (cytosol)
   Genes: ilvC

11. 3-ketoacyl-CoA thiolase, EC 2.3.1.9
   3-Oxohexanoyl-CoA + CoA -> Acetyl-CoA + Butanoyl-CoA  (cytosol)
   Genes: WP_037697861.1 or WP_037700820.1

12. Hydroxymethylglutaryl CoA synthase (ir), EC 2.3.3.10
   Acetoacetyl-CoA + Acetyl-CoA + H2O -> CoA + H+ + Hydroxymethylglutaryl CoA  (cytosol)
   Genes: WP_037699744.1

13. Hydroxymethylglutaryl CoA reductase (ir), EC 1.1.1.34
   2 H+ + 2 NADPH + Hydroxymethylglutaryl CoA -> CoA + 2 NADP+ + R Mevalonate  (cytosol)
   Genes: WP_037699769.1

14. 3-ketoacyl-CoA thiolase, EC 2.3.1.9
   3-Oxooctanoyl-CoA + CoA -> Acetyl-CoA + Hexanoyl-CoA (n-C6:0CoA)  (cytosol)
   Genes: WP_037697861.1 or WP_037700820.1

15. 3-ketoacyl-CoA thiolase, EC 2.3.1.9
   3-Oxodecanoyl-CoA + CoA -> Acetyl-CoA + Octanoyl-CoA (n-C8:0CoA)  (cytosol)
   Genes: WP_037697861.1 or WP_037700820.1

16. 3-ketoacyl-CoA thiolase, EC 2.3.1.9
   3-Oxododecanoyl-CoA + CoA -> Acetyl-CoA + Decanoyl-CoA (n-C10:0CoA)  (cytosol)
   Genes: WP_037697861.1 or WP_037700820.1

17. 3-ketoacyl-CoA thiolase, EC 2.3.1.9
   3-Oxotetradecanoyl-CoA + CoA -> Acetyl-CoA + Dodecanoyl-CoA (n-C12:0CoA)  (cytosol)
   Genes: WP_037697861.1 or WP_037700820.1

18. 3-ketoacyl-CoA thiolase, EC 2.3.1.9
   3-Oxohexadecanoyl-CoA + CoA -> Acetyl-CoA + Tetradecanoyl-CoA (n-C14:0CoA)  (cytosol)
   Genes: WP_037697861.1 or WP_037700820.1

19. Nicotinate phosphoribosyltransferase
   Nicotinate D-ribonucleotide + Diphosphate <-> H+ + Nicotinate + 5-Phospho-alpha-D-ribose 1-diphosphate  (cytosol)
   Genes: WP_037692498.1

20. NADH oxidase, EC 1.6.3.3
   H+ + NADH + O2 -> Hydrogen peroxide + NAD+  (cytosol)
   Genes: WP_037696971.1 and WP_078840402.1

21. Phosphoglycerate mutase, EC 5.4.2.12
   3-Phospho-D-glycerate <-> D-Glycerate 2-phosphate  (cytosol)
   Genes: WP_037698241.1 or WP_037701328.1

22. PPGKr, EC 3.1.3.9
   D-Glucose 6-phosphate + H2O -> D-Glucose + Phosphate  (cytosol)
   Genes: WP_037689548.1

23. SCYSSL
   2 Reduced glutathione + S-Sulfo-L-cysteine <-> L-Cysteine + Oxidized glutathione + H+ + Sulfite  (cytosol)

24. Cysteine lyase (nadph)
   L-Cysteine + H+ + NADPH -> L-Alanine + Hydrogen sulfide + NADP+  (cytosol)
   Genes: WP_037691657.1